Organism: Zea mays M37W
Source: MaizeGDB_E2P2_M37W E2P2 pathway table (computationally predicted pathway/genome database)

Steps:
1. D-ribulose 5-phosphate => aldehydo-D-arabinose 5-phosphate (EC 5.3.1.13)
   enzyme: arabinose-5-phosphate isomerase, encoded by Zm00032ab215050, Zm00032ab240150
2. aldehydo-D-arabinose 5-phosphate <=> D-arabinofuranose 5-phosphate (spontaneous)
3. D-arabinofuranose 5-phosphate + H2O + phosphoenolpyruvate => 3-deoxy-D-manno-octulosonate 8-phosphate + phosphate (EC 2.5.1.55)
   enzyme: 3-deoxy-8-phosphooctulonate synthase, encoded by Zm00032ab142370
4. 3-deoxy-D-manno-octulosonate 8-phosphate + H2O => 3-deoxy-α-D-manno-2-octulosonate + phosphate (EC 3.1.3.45)
   no enzyme is linked to this step in the database
5. 3-deoxy-α-D-manno-2-octulosonate + CTP => CMP-3-deoxy-β-D-manno-octulosonate + diphosphate (EC 2.7.7.38)
   enzyme: 3-deoxy-manno-octulosonate cytidylyltransferase, encoded by Zm00032ab359130

Genes (4): Zm00032ab215050, Zm00032ab240150, Zm00032ab142370, Zm00032ab359130

Pathway name: CMP-3-deoxy-D-manno-octulosonate biosynthesis

Identifier: PWY-1269
Synonyms: CMP-Kdo biosynthesis I
Pathway class: CMP-3-deoxy-D-manno-octulosonate Biosynthesis
Linked pathways: CMP-3-deoxy-β-D-manno-octulosonate -> Kdo transfer to lipid IVA I
Evidence in the reference record: experimental

Summary (from the reference record of this pathway):
This pathway is almost identical to CMP-KDO biosynthesis II (from D-arabinose 5-phosphate), were it not for the first step (D-arabinose 5-phosphate ← D-ribulose 5-phosphate) which has not been shown to exist in plants yet. The existence of a potential arabinose 5-phosphate isomerase has however been postulated, and a gene sharing sequence homology with the E. coli gene (kdsD) encoding this enzyme has been brought forward [PMID 15070398].
